MapMan bin: Cellular respiration > oxidative phosphorylation > cytochrome c reductase complex > peptidase component MPP heterodimer > subunit alpha
Species: Lotus japonicus
Database: MapMan bin assignment (MapMan store resource 543)
Identifier: 2.4.3.3.1
Parent bin: Cellular respiration > oxidative phosphorylation > cytochrome c reductase complex > peptidase component MPP heterodimer

Genes assigned to this bin (2):
- lotjagi3g1v0372500
- lotjagi4g1v0443400
